Organism: Cenchrus purpureus
Source: MapMan bin assignment (PLAZA 5.0)

Genes assigned to this bin (4):
GWHGAORA054173, GWHGAORA054157, GWHGAORA025973, GWHGAORA026003

MapMan bin: Photosynthesis > photophosphorylation > chlororespiration > NADH dehydrogenase-like (NDH) complex > assembly and maintenance > assembly factor (CRR1)
Identifier: 1.1.8.1.6.3
Parent bin: Photosynthesis > photophosphorylation > chlororespiration > NADH dehydrogenase-like (NDH) complex > assembly and maintenance
